Clusters of the STRING functional association network
Organism: Bacillus mycoides

Periplasmic binding protein, and FecCD transport family: ARJ21950.1, B7492_27475, ARJ24690.1, ARJ24691.1, ARJ24692.1
Excinuclease ABC activity: mfd, ARJ22246.1, uvrC, uvrA, uvrB
Siderophore-dependent iron import into cell, and HI0933-like protein: ARJ20162.1, ARJ20163.1, ARJ20164.1, ARJ20165.1, ARJ20166.1
Heme transport, and Response to iron ion: srtB, ARJ24113.1, ARJ24114.1, isdE, ARJ24116.1, isdC
Mixed, incl. Cation transmembrane transport, and Copper ion binding: ARJ20224.1, ARJ20340.1, cadA, ARJ20451.1, ARJ20452.1, ARJ20453.1, ARJ21183.1, ARJ21460.1, czcD, ARJ21462.1, mntH, ARJ21565.1, B7492_10135, ARJ21591.1, ARJ21614.1, ARJ21700.1, ARJ21702.1, ARJ21998.1, ARJ22065.1, ARJ22746.1, ARJ22747.1, ARJ22748.1, ARJ22749.1, ARJ22750.1, ARJ22751.1, ARJ22752.1, ARJ22753.1, ARJ22754.1, ARJ22831.1, ARJ23038.1, ARJ23293.1, copZ, csoR, mntR, zur, ARJ23877.1, ARJ23878.1, ARJ23879.1, ARJ23996.1, ARJ24440.1, feoB, ARJ24442.1, ARJ24495.1, ARJ24519.1
Mixed, incl. Copper ion binding, and Cation transmembrane transport: ARJ20224.1, ARJ20340.1, cadA, ARJ20451.1, ARJ20452.1, ARJ20453.1, ARJ21183.1, ARJ21460.1, czcD, ARJ21462.1, ARJ21565.1, B7492_10135, ARJ21591.1, ARJ21998.1, ARJ22065.1, ARJ22749.1, ARJ22750.1, ARJ22751.1, ARJ22752.1, ARJ22753.1, ARJ22754.1, ARJ22831.1, ARJ23038.1, ARJ23293.1, copZ, csoR, ARJ23996.1, ARJ24440.1, feoB, ARJ24442.1, ARJ24519.1
Mixed, incl. P-type ATPase, subfamily IB, and Copper ion binding: ARJ20224.1, ARJ20340.1, cadA, ARJ21460.1, czcD, ARJ21462.1, B7492_10135, ARJ21591.1, ARJ22749.1, ARJ22750.1, ARJ22751.1, ARJ22752.1, ARJ22753.1, ARJ22754.1, ARJ22831.1, ARJ23038.1, ARJ23293.1, copZ, csoR, ARJ24519.1
P-type ATPase, subfamily IB, and Copper ion binding: ARJ20224.1, ARJ20340.1, cadA, B7492_10135, ARJ21591.1, ARJ22750.1, ARJ22831.1, ARJ23293.1, copZ, csoR, ARJ24519.1
Heavy-metal-associated domain, and Metal-sensitive transcriptional repressor: ARJ22750.1, ARJ23293.1, copZ, csoR, ARJ24519.1
Mixed, incl. Copper chaperone SCO1/SenC, and DSBA-like thioredoxin domain: ARJ22749.1, ARJ22751.1, ARJ22752.1, ARJ22753.1, ARJ22754.1
Mixed, incl. Iron ion transmembrane transport, and Ferrous iron transporter FeoA domain: ARJ20451.1, ARJ20452.1, ARJ20453.1, ARJ21183.1, ARJ21565.1, ARJ21998.1, ARJ22065.1, ARJ23996.1, ARJ24440.1, feoB, ARJ24442.1
Iron ion transmembrane transport, and Ferrous iron transporter FeoA domain: ARJ20451.1, ARJ20452.1, ARJ20453.1, ARJ24440.1, feoB, ARJ24442.1
Dimerisation domain of Zinc Transporter, and Sodium:neurotransmitter symporter: ARJ21183.1, ARJ21565.1, ARJ21998.1, ARJ22065.1, ARJ23996.1
Mixed, incl. Zinc chaperone CobW-like, C-terminal, and Zinc-uptake complex component A periplasmic: mntH, ARJ21614.1, ARJ21700.1, ARJ21702.1, ARJ22746.1, ARJ22747.1, ARJ22748.1, mntR, zur, ARJ23877.1, ARJ23878.1, ARJ23879.1, ARJ24495.1
Zinc-uptake complex component A periplasmic, and FecCD transport family: ARJ21702.1, ARJ22746.1, ARJ22747.1, ARJ22748.1, ARJ23877.1, ARJ23878.1
Mismatch repair, and 5-3 exonuclease: ypcP, recQ, mutL, mutS, topA
Mixed, incl. AhpC/TSA family, and Cytochrome complex assembly: ARJ20355.1, ARJ20356.1, ARJ20357.1, ARJ21474.1, ARJ21475.1, ARJ21476.1, ARJ21477.1, ARJ21478.1, ARJ21479.1, ARJ22209.1, ARJ23162.1, ARJ23164.1, ARJ23165.1, ARJ23166.1, ARJ23167.1, ARJ23212.1, ARJ23858.1
Mixed, incl. AhpC/TSA family, and Cytochrome complex assembly: ARJ20355.1, ARJ21474.1, ARJ21475.1, ARJ21476.1, ARJ21477.1, ARJ21478.1, ARJ21479.1, ARJ22209.1, ARJ23164.1, ARJ23212.1, ARJ23858.1
Mixed, incl. Peptidase family M48, and Lipoprotein metabolic process: ARJ21474.1, ARJ21475.1, ARJ21476.1, ARJ21478.1, ARJ21479.1
Mixed, incl. Helix_turn_helix, Arsenical Resistance Operon Repressor, and Response to arsenic-containing substance: ARJ20956.1, ARJ20957.1, ARJ21595.1, azoR4, B7492_11695, ARJ21860.1, ARJ21861.1, B7492_14465, ARJ22355.1, ARJ22709.1, ARJ22710.1, ARJ22755.1, ARJ22756.1, arsC, ArsB, ARJ22759.1, ArsR, ARJ22761.1, ARJ22763.1, ARJ22832.1, ARJ22833.1, ARJ22834.1, ARJ22835.1, ARJ23093.1, selO, ARJ23665.1, ARJ24196.1, ARJ24289.1, ARJ24290.1, ARJ24468.1, ARJ24469.1, ARJ24470.1, ARJ24471.1, azoR4-2
Mixed, incl. Helix_turn_helix, Arsenical Resistance Operon Repressor, and Activator of Hsp90 ATPase homolog 1-like protein: ARJ20956.1, ARJ20957.1, B7492_11695, ARJ21860.1, ARJ21861.1, B7492_14465, ARJ22355.1, ARJ22709.1, ARJ22710.1, ARJ22832.1, ARJ22833.1, ARJ22834.1, ARJ22835.1, ARJ23093.1, selO, ARJ23665.1, ARJ24196.1, ARJ24289.1, ARJ24290.1, ARJ24468.1, ARJ24469.1, ARJ24470.1, ARJ24471.1
Mixed, incl. Helix_turn_helix, Arsenical Resistance Operon Repressor, and Activator of Hsp90 ATPase homolog 1-like protein: ARJ22709.1, ARJ22710.1, ARJ22832.1, ARJ22833.1, ARJ22834.1, ARJ22835.1, ARJ23093.1, selO, ARJ24289.1, ARJ24290.1, ARJ24468.1, ARJ24469.1, ARJ24470.1, ARJ24471.1
Mixed, incl. Activator of Hsp90 ATPase homolog 1-like protein, and SdpI/YfhL protein family: ARJ22709.1, ARJ22710.1, ARJ24289.1, ARJ24290.1, ARJ24468.1, ARJ24469.1, ARJ24470.1, ARJ24471.1
Mixed, incl. EcsC protein, and Bacteriocin immunity: ARJ20956.1, ARJ20957.1, ARJ21861.1, ARJ23665.1, ARJ24196.1
Mixed, incl. Response to arsenic-containing substance, and NADH:quinone oxidoreductase, FMN-dependent: ARJ21595.1, azoR4, ARJ22755.1, ARJ22756.1, arsC, ArsB, ARJ22759.1, ArsR, ARJ22761.1, ARJ22763.1, azoR4-2
Mixed, incl. Antimonite transport, and Response to cadmium ion: ARJ21595.1, azoR4, arsC, ArsB, ARJ22759.1, ArsR
Mostly uncharacterized, incl. DinB superfamily, and Transposase activity: ARJ20176.1, ARJ20177.1, ARJ20343.1, ARJ20382.1, ARJ20490.1, ARJ20587.1, ARJ25076.1, ARJ20613.1, B7492_04940, ARJ20615.1, ARJ20659.1, ARJ20865.1, B7492_06920, ARJ20981.1, ARJ20982.1, ARJ21358.1, ARJ25093.1, ARJ21359.1, ARJ21360.1, ARJ21361.1, ARJ21362.1, ARJ21363.1, ARJ21594.1, ARJ21623.1, ARJ21739.1, ARJ21957.1, ARJ22007.1, ARJ22125.1, ARJ22153.1, ARJ22294.1, ARJ22336.1, ARJ22401.1, ARJ22473.1, ARJ22474.1, ARJ22523.1, ARJ22594.1, ARJ22606.1, ARJ22623.1, ARJ22720.1, ARJ22721.1, ARJ22722.1, ARJ22776.1, ARJ22795.1, ARJ22853.1, ARJ22887.1, B7492_18030, B7492_18285, B7492_18300, ARJ23085.1, ARJ23186.1, ARJ23672.1, ARJ23673.1, ARJ23944.1, ARJ24318.1, ARJ24365.1, B7492_26310, ARJ24506.1, ARJ24969.1
Mostly uncharacterized, incl. Transposase activity, and Ubiquitin-activating enzyme: ARJ20176.1, ARJ20177.1, ARJ20382.1, ARJ20490.1, ARJ20587.1, ARJ20659.1, ARJ20865.1, B7492_06920, ARJ20981.1, ARJ20982.1, ARJ21594.1, ARJ21623.1, ARJ21957.1, ARJ22007.1, ARJ22125.1, ARJ22153.1, ARJ22294.1, ARJ22401.1, ARJ22594.1, ARJ22606.1, ARJ22623.1, ARJ22720.1, ARJ22721.1, ARJ22722.1, ARJ22776.1, ARJ22795.1, ARJ22853.1, B7492_18030, B7492_18285, B7492_18300, ARJ23085.1, ARJ23186.1, ARJ23944.1, ARJ24318.1, ARJ24365.1, B7492_26310, ARJ24506.1, ARJ24969.1
DNA replication, and DNA topoisomerase, type IIA-like domain superfamily: dnaA, dnaN, ARJ19795.1, recF, gyrB, gyrA, dnaX, holB, dnaB, dnaN-2, parC, parE, ARJ23163.1, polC, dnaG, holA, dnaE, dnaB-3, ssb
Mostly uncharacterized, incl. DDE transposase sub-family, and Ubiquitin-activating enzyme: ARJ20382.1, ARJ20490.1, ARJ20587.1, ARJ20659.1, ARJ20865.1, B7492_06920, ARJ20981.1, ARJ20982.1, ARJ21594.1, ARJ21623.1, ARJ21957.1, ARJ22007.1, ARJ22125.1, ARJ22153.1, ARJ22401.1, ARJ22594.1, ARJ22606.1, ARJ22623.1, ARJ22795.1, ARJ22853.1, B7492_18030, B7492_18285, B7492_18300, ARJ23085.1, ARJ23186.1, ARJ23944.1, ARJ24318.1, ARJ24365.1, B7492_26310, ARJ24506.1, ARJ24969.1
Mixed, incl. Ubiquitin-activating enzyme, and DinB superfamily: ARJ20865.1, B7492_06920, ARJ20981.1, ARJ20982.1, ARJ22007.1, ARJ22401.1, ARJ22594.1, ARJ22606.1, ARJ22623.1, ARJ22795.1, ARJ22853.1, B7492_18030, B7492_18285, ARJ23085.1, ARJ23944.1, ARJ24318.1
Mixed, incl. Ubiquitin-activating enzyme, and Helix-turn-helix domain: B7492_06920, ARJ20981.1, ARJ20982.1, ARJ22853.1, B7492_18030, ARJ23944.1
DNA replication: dnaX, holB, dnaB, dnaN-2, ARJ23163.1, polC, dnaG, holA, dnaE, dnaB-3, ssb
Mixed, incl. Protein of unknown function (DUF2512), and DinB superfamily: ARJ20865.1, ARJ22594.1, ARJ22623.1, ARJ22795.1, ARJ23085.1, ARJ24318.1
Mixed, incl. DDE transposase sub-family, and Gated channel activity: ARJ20490.1, ARJ20587.1, ARJ20659.1, ARJ21594.1, ARJ21623.1, ARJ21957.1, ARJ22153.1, B7492_18300, ARJ24365.1, B7492_26310, ARJ24506.1, ARJ24969.1
Mixed, incl. ORF6N domain, and Concanavalin A-like lectin/glucanase domain superfamily: ARJ20490.1, ARJ20587.1, ARJ20659.1, ARJ21594.1, ARJ22153.1, ARJ24365.1
DNA polymerase complex, and Helix-hairpin-helix motif: dnaX, dnaN-2, ARJ23163.1, holA, dnaE
Mixed, incl. Major Facilitator Superfamily, and Type 1 protein exporter: ARJ20343.1, ARJ25076.1, ARJ20613.1, B7492_04940, ARJ20615.1, ARJ21358.1, ARJ25093.1, ARJ21359.1, ARJ21360.1, ARJ21361.1, ARJ21362.1, ARJ21363.1, ARJ21739.1, ARJ22336.1, ARJ22473.1, ARJ22474.1, ARJ22523.1
Mixed, incl. Tetratricopeptide repeats, and DinB superfamily: ARJ20343.1, ARJ21739.1, ARJ22336.1, ARJ22473.1, ARJ22474.1, ARJ22523.1
Mixed, incl. Sulfite exporter TauE/SafE, and Glyoxalase/fosfomycin resistance/dioxygenase domain: ARJ21358.1, ARJ25093.1, ARJ21359.1, ARJ21360.1, ARJ21361.1
